Organism: Hwangdonia SCSIO 19198, genome GCF_032814565.1 (Bacteroidota); 4 of 4 orthologous groups of one pathway present.

- SerA, Phosphoglycerate dehydrogenase (COG0111; EC 1.1.1.95): RNZ46_RS02130 (WP_316983744.1, 316 aa), RNZ46_RS07420 (WP_316984745.1, 323 aa)
- SerC, Phosphoserine aminotransferase (COG1932; EC 2.6.1.52): RNZ46_RS02135 (WP_316983745.1, 354 aa)
- SerB, Phosphoserine phosphatase (COG0560; EC 3.1.3.3): RNZ46_RS16000 (WP_316983177.1, 407 aa)
- GlyA, Glycine/serine hydroxymethyltransferase (COG0112; EC 2.1.2.1): RNZ46_RS14200 (WP_316982828.1, 423 aa)

Pathway or system: Serine biosynthesis.
